Organism: Thermoanaerobacter wiegelii Rt8.B1. Proteins placed by automatic annotation (unreviewed entries).

Sub-pathway: sirohydrochlorin from precorrin-2
Step 1 of 1: precorrin-2 dehydrogenase (EC 1.3.1.76). Genes: Thewi_0449 (G2MW42)
  precorrin-2 + NAD(+) = sirohydrochlorin + NADH + 2 H(+) [RHEA:15613]

Pathway: siroheme biosynthesis (porphyrin-containing compound metabolism) in Thermoanaerobacter wiegelii Rt8.B1.
